Nucleotide Salvage Pathway in Helicobacter cetorum MIT 00 7128
Subsystem of EMBL GEMs Helicobacter cetorum MIT 00 7128, a genome-scale metabolic model of Helicobacter cetorum MIT 00 7128. It holds 50 reactions and 17 genes.
The model file names no subsystems; reactions are grouped by the subsystem or pathway that their identifiers have in BiGG, VMH, KEGG or MetaCyc, so a group may be only a fragment of its pathway.

1. Adenosine deaminase (ADA), EC 3.5.4.4
   Adenosine + H+ + H2O => Inosine + Ammonium  (cytosol)
   Genes: WP_014661129.1

2. Purine-nucleoside phosphorylase (Inosine) (PUNP5), EC 2.4.2.15
   Inosine + Phosphate <=> Hypoxanthine + Alpha-D-Ribose 1-phosphate  (cytosol)
   Genes: WP_014660942.1

3. Hypoxanthine dehydrogenase (HXAND), EC 1.17.1.4
   H2O + Hypoxanthine + Nicotinamide adenine dinucleotide => H+ + Nicotinamide adenine dinucleotide - reduced + Xanthine  (cytosol)

4. Purine-nucleoside phosphorylase (Xanthosine) (PUNP7), EC 2.4.2.1
   Phosphate + Xanthosine <=> Alpha-D-Ribose 1-phosphate + Xanthine  (cytosol)
   Genes: WP_014660942.1

5. Purine-nucleoside phosphorylase (Adenosine) (PUNP1), EC 2.4.2.1
   Adenosine + Phosphate <=> Adenine + Alpha-D-Ribose 1-phosphate  (cytosol)
   Genes: WP_014660942.1

6. Adenine phosphoribosyltransferase (ADPT), EC 2.4.2.8
   Adenine + 5-Phospho-alpha-D-ribose 1-diphosphate => AMP + Diphosphate  (cytosol)
   Genes: WP_014661384.1

7. Purine-nucleoside phosphorylase (Deoxyadenosine) (PUNP2), EC 2.4.2.1
   Deoxyadenosine + Phosphate <=> 2-Deoxy-D-ribose 1-phosphate + Adenine  (cytosol)
   Genes: WP_014660942.1

8. Deoxyuridine phosphorylase (DURIPP), EC 2.4.2.4
   Deoxyuridine + Phosphate <=> 2-Deoxy-D-ribose 1-phosphate + Uracil  (cytosol)
   Genes: WP_014660942.1

9. Purine-nucleoside phosphorylase (Deoxyguanosine) (PUNP4), EC 2.4.2.4
   Deoxyguanosine + Phosphate <=> 2-Deoxy-D-ribose 1-phosphate + Guanine  (cytosol)
   Genes: WP_014660942.1

10. Purine-nucleoside phosphorylase (Deoxyinosine) (PUNP6), EC 2.4.2.4
   Deoxyinosine + Phosphate <=> 2-Deoxy-D-ribose 1-phosphate + Hypoxanthine  (cytosol)
   Genes: WP_014660942.1

11. Hypoxanthine phosphoribosyltransferase (Hypoxanthine) (HXPRT), EC 2.4.2.8
   Hypoxanthine + 5-Phospho-alpha-D-ribose 1-diphosphate => IMP + Diphosphate  (cytosol)
   Genes: WP_014661084.1

12. Guanine phosphoribosyltransferase (GUAPRT), EC 2.4.2.8
   Guanine + 5-Phospho-alpha-D-ribose 1-diphosphate => GMP + Diphosphate  (cytosol)
   Genes: WP_014661084.1

13. Guanylate kinase (GMP:ATP) (GK1), EC 2.7.4.8
   ATP + GMP <=> ADP + GDP  (cytosol)
   Genes: WP_014661351.1

14. Purine-nucleoside phosphorylase (Guanosine) (PUNP3), EC 2.4.2.15
   Guanosine + Phosphate <=> Guanine + Alpha-D-Ribose 1-phosphate  (cytosol)
   Genes: WP_014660942.1

15. Pyrimidine-nucleoside phosphorylase (uracil) (PYNP2r), EC 2.4.2.3
   Phosphate + Uridine <=> Alpha-D-Ribose 1-phosphate + Uracil  (cytosol)

16. Xanthine phosphoribosyltransferase (XPPT), EC 2.4.2.8
   5-Phospho-alpha-D-ribose 1-diphosphate + Xanthine => Diphosphate + Xanthosine 5'-phosphate  (cytosol)
   Genes: WP_014661084.1

17. Adenylate kinase (ADK1), EC 2.7.4.3
   AMP + ATP <=> 2 ADP  (cytosol)
   Genes: WP_014661469.1

18. Ap4A synthetase (AP4AS), EC 2.7.7
   2 ATP + H+ => P1,P4-Bis(5'-adenosyl) tetraphosphate + Diphosphate  (cytosol)
   Genes: WP_014660898.1

19. Ap4A hydrolase (AP4AH), EC 3.6.1.41
   P1,P4-Bis(5'-adenosyl) tetraphosphate + H2O => 2 ADP + 2 H+  (cytosol)

20. Deoxyadenylate kinase (DADK), EC 2.7.4.3
   ATP + DAMP <=> ADP + DADP  (cytosol)
   Genes: WP_014661469.1 or WP_043902818.1

21. Nucleoside-diphosphate kinase (ATP:dADP) (NDPK8), EC 2.7.4.6
   ATP + DADP <=> ADP + DATP  (cytosol)
   Genes: WP_014660755.1

22. Deoxyguanylate kinase (dGMP:ATP) (DGK1), EC 2.7.4.8
   ATP + DGMP <=> ADP + DGDP  (cytosol)
   Genes: WP_014661351.1

23. Nucleoside-diphosphate kinase (ATP:dGDP) (NDPK5), EC 2.7.4.6
   ATP + DGDP <=> ADP + DGTP  (cytosol)
   Genes: WP_014660755.1

24. Guanosine kinase (GSNK), EC 2.7.1.73
   ATP + Guanosine => ADP + GMP + H+  (cytosol)

25. Nucleoside-diphosphate kinase (ATP:GDP) (NDPK1), EC 2.7.4.6
   ATP + GDP <=> ADP + GTP  (cytosol)
   Genes: WP_014660755.1

26. Nucleoside-diphosphate kinase (ATP:UDP) (NDPK2), EC 2.7.4.6
   ATP + UDP <=> ADP + UTP  (cytosol)
   Genes: WP_014660755.1

27. Nucleoside-diphosphate kinase (ATP:CDP) (NDPK3), EC 2.7.4.6
   ATP + CDP <=> ADP + CTP  (cytosol)
   Genes: WP_014660755.1

28. Nicotinate-nucleotide adenylyltransferase (NNATr), EC 2.7.7.18
   ATP + H+ + Nicotinate D-ribonucleotide <=> Deamino-NAD+ + Diphosphate  (cytosol)
   Genes: WP_014660338.1

29. 5'-nucleotidase (dIMP) (NTD12)
   DIMP + H2O => Deoxyinosine + Phosphate  (cytosol)
   Genes: WP_014660622.1

30. 5'-nucleotidase (dCMP) (NTD3), EC 3.1.3.89
   DCMP + H2O => Deoxycytidine + Phosphate  (cytosol)
   Genes: WP_014660622.1

31. Deoxycytidine deaminase (DCYTD), EC 3.5.4.5
   Deoxycytidine + H+ + H2O => Deoxyuridine + Ammonium  (cytosol)

32. Deoxyuridine kinase (ATP:Deoxyuridine) (DURIK1), EC 2.7.1.21
   ATP + Deoxyuridine => ADP + DUMP + H+  (cytosol)

33. 5'-nucleotidase (dUMP) (NTD1), EC 3.1.3.89
   DUMP + H2O => Deoxyuridine + Phosphate  (cytosol)
   Genes: WP_014660622.1

34. Uridylate kinase (dUMP) (URIDK2r), EC 2.7.4.9
   ATP + DUMP <=> ADP + DUDP  (cytosol)
   Genes: WP_014660475.1

35. Nucleoside-diphosphate kinase (ATP:dUDP) (NDPK6), EC 2.7.4.6
   ATP + DUDP <=> ADP + DUTP  (cytosol)
   Genes: WP_014660755.1

36. DUTP diphosphatase (DUTPDP), EC 3.6.1.23
   DUTP + H2O => DUMP + H+ + Diphosphate  (cytosol)
   Genes: WP_014661149.1

37. 5'-nucleotidase (dAMP) (NTD6), EC 3.1.3.89
   DAMP + H2O => Deoxyadenosine + Phosphate  (cytosol)
   Genes: WP_014660622.1

38. Deoxyadenosine deaminase (DADA), EC 3.5.4.4
   Deoxyadenosine + H+ + H2O => Deoxyinosine + Ammonium  (cytosol)

39. 5'-nucleotidase (dGMP) (NTD8), EC 3.1.3.89
   DGMP + H2O => Deoxyguanosine + Phosphate  (cytosol)
   Genes: WP_014660622.1

40. Ribonucleoside-diphosphate reductase (ADP) (RNDR1), EC 1.17.4.1
   ADP + Reduced thioredoxin => DADP + H2O + Oxidized thioredoxin  (cytosol)
   Genes: WP_014661214.1 and WP_014661678.1

41. Ribonucleoside-diphosphate reductase (GDP) (RNDR2), EC 1.17.4.1
   GDP + Reduced thioredoxin => DGDP + H2O + Oxidized thioredoxin  (cytosol)
   Genes: WP_014661214.1 and WP_014661678.1

42. Ribonucleoside-diphosphate reductase (CDP) (RNDR3), EC 1.17.4.1
   CDP + Reduced thioredoxin => DCDP + H2O + Oxidized thioredoxin  (cytosol)
   Genes: WP_014661214.1 and WP_014661678.1

43. Nucleoside-diphosphate kinase (ATP:dCDP) (NDPK7), EC 2.7.4.6
   ATP + DCDP <=> ADP + DCTP  (cytosol)
   Genes: WP_014660755.1

44. DCTP deaminase (DCTPD), EC 3.5.4.13
   DCTP + H+ + H2O => DUTP + Ammonium  (cytosol)
   Genes: WP_014661117.1

45. Ribonucleoside-diphosphate reductase (UDP) (RNDR4), EC 1.17.4.1
   Reduced thioredoxin + UDP => DUDP + H2O + Oxidized thioredoxin  (cytosol)
   Genes: WP_014661214.1 and WP_014661678.1

46. UMP kinase (UMPK), EC 2.7.4.4
   ATP + UMP <=> ADP + UDP  (cytosol)
   Genes: WP_014661515.1

47. DTMP kinase (DTMPK), EC 2.7.4.9
   ATP + DTMP <=> ADP + DTDP  (cytosol)
   Genes: WP_014660475.1

48. Nucleoside-diphosphate kinase (ATP:dTDP) (NDPK4), EC 2.7.4.6
   ATP + DTDP <=> ADP + DTTP  (cytosol)
   Genes: WP_014660755.1

49. 5'-nucleotidase (dTMP) (NTD5), EC 3.1.3.89
   DTMP + H2O => Phosphate + Thymidine  (cytosol)
   Genes: WP_014660622.1

50. Thymidine kinase (ATP:thymidine) (TMDK1), EC 2.7.1.21
   ATP + Thymidine => ADP + DTMP + H+  (cytosol)
   Genes: WP_014660475.1

Genes: WP_014661129.1, WP_014661469.1, WP_014661384.1, WP_014660898.1, WP_043902818.1, WP_014661117.1, WP_014661351.1, WP_014660475.1, WP_014660942.1, WP_014661149.1, WP_014661084.1, WP_014660755.1, WP_014660338.1, WP_014660622.1, WP_014661214.1, WP_014661678.1, WP_014661515.1